Organism: Eragrostis curvula
Source: MapMan bin assignment (PLAZA 5.0)

Genes assigned to this bin (2):
- EJB05_10672
- EJB05_56712

MapMan bin: Carbohydrate metabolism > starch metabolism > degradation > maltose metabolism > cytosolic glucanotransferase (DPE2)
Identifier: 3.2.3.5.1
Parent bin: Carbohydrate metabolism > starch metabolism > degradation > maltose metabolism
